Organism: Oropetium thomaeum
Source: MapMan bin assignment (PLAZA 5.0)

Genes assigned to this bin (2):
- Ot_Chr2_gn32603
- Ot_Chr5_g03748

MapMan bin: Coenzyme metabolism > prenylquinone biosynthesis > solanesyl diphosphate synthase activities > solanesyl diphosphate synthase (SPS1/2)
Identifier: 7.8.2.1
Parent bin: Coenzyme metabolism > prenylquinone biosynthesis > solanesyl diphosphate synthase activities
